Phosphatidylethanolamine biosynthesis in Streptomyces tsukubensis

Class: Phospholipid metabolism. Proteins placed by automatic annotation (unreviewed entries).

Sub-pathway: phosphatidylethanolamine from CDP-diacylglycerol
Step 2 of 2: phosphatidylserine decarboxylase (EC 4.1.1.65). Genes: psd (B1H18_06265, A0A1V4ACU0)
  a 1,2-diacyl-sn-glycero-3-phospho-L-serine + H(+) = a 1,2-diacyl-sn-glycero-3-phosphoethanolamine + CO2 [RHEA:20828]
